N-acetylneuraminate degradation in Corynebacterium hindlerae

Class: Amino-sugar metabolism. Proteins placed by automatic annotation (unreviewed entries).

Sub-pathway: D-fructose 6-phosphate from N-acetylneuraminate
Step 3 of 5: N-acylglucosamine-6-phosphate 2-epimerase (EC 5.1.3.9). Genes: HW450_10215 (A0A7G5FDM0)
  an N-acyl-D-glucosamine 6-phosphate = an N-acyl-D-mannosamine 6-phosphate [RHEA:23932]
